Glycine biosynthesis in Mesoflavibacter zeaxanthinifaciens subsp. sabulilitoris

Class: Amino-acid biosynthesis. Proteins placed by automatic annotation (unreviewed entries).

Sub-pathway: glycine from L-serine
Step 1 of 1: glycine hydroxymethyltransferase (EC 2.1.2.1). Genes: glyA (C7H61_06280, A0A2T1NH27)
  (6R)-5,10-methylene-5,6,7,8-tetrahydrofolate + glycine + H2O = (6S)-5,6,7,8-tetrahydrofolate + L-serine [RHEA:15481]
